Thiamine metabolism in Bipolaris sorokiniana
Subsystem of Bipolaris sorokiniana Step 82 post secure gene annotations (JorgeAEP/JorgeEspejel_MasterThesis), a genome-scale metabolic model of Bipolaris sorokiniana. It holds 13 reactions and 13 genes.

1. 4-amino-5-aminomethyl-2-methylpyrimidine aminohydrolase (R09993), EC 3.5.99.2, 3.5.99.-
   H2O + 4-Amino-5-aminomethyl-2-methylpyrimidine ⇌ Ammonia + 4-Amino-5-hydroxymethyl-2-methylpyrimidine  (cytosol)
   Genes: COCSADRAFT_174289
   Rhea 31802; KEGG R09993; MetaNetX MNXR113383
   Note: Included by getKEGGModelForOrganism (using HMMs)

2. thiamin hydrolase (R02133), EC 3.5.99.2
   H2O + Thiamine ⇌ H+ + 4-Amino-5-hydroxymethyl-2-methylpyrimidine + 5-(2-Hydroxyethyl)-4-methylthiazole  (cytosol)
   Genes: COCSADRAFT_174289
   Rhea 17512; KEGG R02133; MetaNetX MNXR104901
   Note: Included by getKEGGModelForOrganism (using HMMs)

3. ATP:4-amino-5-hydroxymethyl-2-methylpyrimidine 5-phosphotransferase (R03471), EC 2.7.1.49
   ATP + 4-Amino-5-hydroxymethyl-2-methylpyrimidine ⇌ ADP + 4-Amino-2-methyl-5-(phosphooxymethyl)pyrimidine  (cytosol)
   Genes: COCSADRAFT_174289
   Rhea 23099; KEGG R03471; MetaNetX MNXR188235
   Note: Included by getKEGGModelForOrganism (using HMMs)

4. ATP:4-amino-2-methyl-5-phosphomethylpyrimidine phosphotransferase (R04509), EC 2.7.4.7
   ATP + 4-Amino-2-methyl-5-(phosphooxymethyl)pyrimidine ⇌ ADP + 4-Amino-5-hydroxymethyl-2-methylpyrimidine diphosphate  (cytosol)
   Genes: COCSADRAFT_174289
   Rhea 19896; KEGG R04509; MetaNetX MNXR103045
   Note: Included by getKEGGModelForOrganism (using HMMs)

5. 2-methyl-4-amino-5-hydroxymethylpyrimidine-diphosphate:4-methyl-5-(2-phosphoethyl)-thiazole 2-methyl-4-aminopyridine-5-methenyltransferase (R03223), EC 2.5.1.3
   4-Methyl-5-(2-phosphooxyethyl)thiazole + 4-Amino-5-hydroxymethyl-2-methylpyrimidine diphosphate ⇌ Diphosphate + Thiamin monophosphate  (cytosol)
   Genes: COCSADRAFT_327297 or COCSADRAFT_174289
   Rhea 22331; KEGG R03223; MetaNetX MNXR188922
   Note: Included by getKEGGModelForOrganism (using HMMs)

6. thiamin monophosphate phosphohydrolase (R02135), EC 3.1.3.1, 3.1.3.2, 3.1.3.100
   H2O + Thiamin monophosphate + H+ ⇌ Orthophosphate + Thiamine  (cytosol)
   Genes: COCSADRAFT_116949 or COCSADRAFT_188013 or COCSADRAFT_35409 or COCSADRAFT_119309 or COCSADRAFT_105173 or COCSADRAFT_76678
   Rhea 47951; KEGG R02135; MetaNetX MNXR104823
   Note: Included by getKEGGModelForOrganism (using HMMs)

7. ATP:thiamine diphosphotransferase (R00619), EC 2.7.6.2
   ATP + Thiamine ⇌ AMP + Thiamin diphosphate + H+  (cytosol)
   Genes: COCSADRAFT_121144
   Rhea 11579; KEGG R00619; MetaNetX MNXR104886
   Note: Included by getKEGGModelForOrganism (using HMMs)

8. ADP:thiamin-diphosphate phosphotransferase (R11319), EC 2.7.4.3
   ADP + Thiamin diphosphate ⇌ AMP + Thiamin triphosphate  (cytosol)
   Genes: COCSADRAFT_102093
   KEGG R11319; MetaNetX MNXR114617
   Note: Included by getKEGGModelForOrganism (using HMMs)

9. 2-methyl-4-amino-5-hydroxymethylpyrimidine-diphosphate:2-(2-carboxy-4-methylthiazol-5-yl)ethyl phosphate 2-methyl-4-aminopyrimidine-5-methenyltransferase (R10712), EC 2.5.1.3
   4-Amino-5-hydroxymethyl-2-methylpyrimidine diphosphate + 2-(2-Carboxy-4-methylthiazol-5-yl)ethyl phosphate ⇌ CO2 + Diphosphate + Thiamin monophosphate  (cytosol)
   Genes: COCSADRAFT_327297 or COCSADRAFT_174289
   Rhea 47851; KEGG R10712; MetaNetX MNXR114031
   Note: Included by getKEGGModelForOrganism (using HMMs)

10. ATP:4-methyl-5-(2-hydroxyethyl)thiazole 2-phosphotransferase (R04448), EC 2.7.1.50
   ATP + 5-(2-Hydroxyethyl)-4-methylthiazole ⇌ ADP + 4-Methyl-5-(2-phosphooxyethyl)thiazole  (cytosol)
   Genes: COCSADRAFT_327297
   Rhea 24215; KEGG R04448; MetaNetX MNXR100611
   Note: Included by getKEGGModelForOrganism (using HMMs)

11. NAD+:glycine ADP-D-ribosyltransferase (dehydroalanine-producing) (R10685), EC 2.4.2.60
   NAD+ + Glycine + [Protein]-L-cysteine ⇌ 3 H2O + Nicotinamide + ADP-5-ethyl-4-methylthiazole-2-carboxylate + [Protein]-dehydroalanine  (cytosol)
   Genes: COCSADRAFT_38262
   Rhea 55711; KEGG R10685; MetaNetX MNXR139808
   Note: Included by getKEGGModelForOrganism (using HMMs)

12. L-cysteine:[enzyme]-cysteine sulfurtransferase (R07460), EC 2.8.1.7
   L-Cysteine + [Enzyme]-cysteine ⇌ L-Alanine + [Enzyme]-S-sulfanylcysteine  (cytosol)
   Genes: COCSADRAFT_41616
   Rhea 17460; KEGG R07460; MetaNetX MNXR111094
   Note: Included by getKEGGModelForOrganism (using HMMs)

13. [enzyme]-S-sulfanyl-L-cysteine:adenylyl-[sulfur-carrier protein] sulfurtransferase (R07461), EC 2.8.1.4, 2.8.1.11
   Reduced acceptor + [Enzyme]-S-sulfanylcysteine + Adenylyl-[sulfur-carrier protein] ⇌ AMP + Acceptor + [Enzyme]-cysteine + Thiocarboxy-[sulfur-carrier protein]  (cytosol)
   Genes: COCSADRAFT_100535
   KEGG R07461; MetaNetX MNXR111095
   Note: Included by getKEGGModelForOrganism (using HMMs)